Pyruvate metabolism in Vitreoscilla stercoraria DSM 513
Subsystem of EMBL GEMs Vitreoscilla stercoraria DSM 513, a genome-scale metabolic model of Vitreoscilla stercoraria DSM 513. It holds 5 reactions and 5 genes.
The model file names no subsystems; reactions are grouped by the subsystem or pathway that their identifiers have in BiGG, VMH, KEGG or MetaCyc, so a group may be only a fragment of its pathway.

- Acetate + ATP + CoA → Acetyl-CoA + AMP + Diphosphate in the cytosol. Acetyl-CoA synthetase (EC 6.2.1.1), encoded by WP_019958418.1.
- Acetate + Succinyl-CoA ⇌ Acetyl-CoA + Succinate in the cytosol. Succinyl-CoA:acetate CoA transferase (EC 2.8.3.18), encoded by WP_019958427.1.
- Ethanol + NAD+ ⇌ Acetaldehyde + H+ + NADH in the cytosol. Alcohol dehydrogenase (ethanol) (EC 1.1.1.71), encoded by WP_019957656.1 or WP_019957665.1.
- Acetol + H+ + NADPH → (S)-Propane-1,2-diol + NADP+ in the cytosol. Aldose reductase (acetol), no gene assigned.
- Reduced glutathione + D-Lactaldehyde + NAD+ ⇌ H+ + (R)-S-Lactoylglutathione + NADH in the cytosol. D-Lactaldehyde NAD+ oxidoreductase (glutathione-formylating), encoded by WP_019958751.1.

Genes: WP_019958418.1, WP_019957656.1, WP_019957665.1, WP_019958751.1, WP_019958427.1